A KEGG organism pathway
Organism: Subtercola endophyticus (Prokaryotes > Bacteria > Actinomycetota > Subtercola)
Derived from the reference map by orthology, which does not show that the pathway is active here.

[Reaction sequence 1 (genes listed for only part of it)]
1) Cyclohexane-1-carboxylate => Cyclohexane-1-carbonyl-CoA. Reaction R05620. No gene is listed for this step.
2) Cyclohexane-1-carbonyl-CoA => Cyclohex-1-ene-1-carbonyl-CoA. Cyclohexane-1-carbonyl-CoA + Acceptor <=> Cyclohex-1-ene-1-carbonyl-CoA + Reduced acceptor (R05619, EC 1.3.-.-). Catalysed by cyclohexanecarboxyl-CoA dehydrogenase: LQ955_14190.
3) Cyclohex-1-ene-1-carbonyl-CoA => 2-Hydroxycyclohexane-1-carbonyl-CoA. Reaction R05600. No gene is listed for this step.
4) 2-Hydroxycyclohexane-1-carbonyl-CoA => 2-Oxocyclohexane-1-carbonyl-CoA. 2-Hydroxycyclohexane-1-carbonyl-CoA + NAD+ <=> 2-Oxocyclohexane-1-carbonyl-CoA + NADH + H+ (R05582, EC 1.1.1.-). Catalysed by 2-hydroxycyclohexanecarboxyl-CoA dehydrogenase: LQ955_14140.
5) 2-Oxocyclohexane-1-carbonyl-CoA => Pimeloyl-CoA. 2-Oxocyclohexane-1-carbonyl-CoA + H2O <=> Pimeloyl-CoA (R05592, EC 3.1.2.-). Catalysed by 2-ketocyclohexanecarboxyl-CoA hydrolase: LQ955_14150.

[Further reactions]
* Benzoyl-CoA => Cyclohexa-1,5-diene-1-carbonyl-CoA. Benzoyl-CoA + Reduced ferredoxin + 2 ATP + 2 H2O <=> Cyclohexa-1,5-diene-1-carbonyl-CoA + Oxidized ferredoxin + 2 Orthophosphate + 2 ADP (R02451, EC 1.3.7.8). Catalysed by benzoyl-CoA reductase subunit B: LQ955_14170.
* Cyclohexane-1-carboxylate => trans-4-Hydroxycyclohexanecarboxylate. Cyclohexane-1-carboxylate + 2 Reduced ferredoxin + Oxygen + 2 H+ <=> trans-4-Hydroxycyclohexanecarboxylate + 2 Oxidized ferredoxin + H2O (R13327, EC 1.14.15.40). Catalysed by 3-phenylpropionate/trans-cinnamate dioxygenase ferredoxin reductase component: LQ955_00105.
* Catechol => 2-Hydroxymuconate semialdehyde. Catechol + Oxygen <=> 2-Hydroxymuconate semialdehyde (R00816, EC 1.13.11.2). Catalysed by catechol 2,3-dioxygenase: LQ955_18420.
* 3-Oxoadipate => 3-Oxoadipyl-CoA. Succinyl-CoA + 3-Oxoadipate <=> Succinate + 3-Oxoadipyl-CoA (R02990, EC 2.8.3.6). Catalysed by 3-oxoadipate CoA-transferase, alpha subunit: LQ955_16880; 3-oxoadipate CoA-transferase, beta subunit: LQ955_16885.
* 3-Oxoadipyl-CoA => Succinyl-CoA + Acetyl-CoA. Succinyl-CoA + Acetyl-CoA <=> CoA + 3-Oxoadipyl-CoA (R00829, EC 2.3.1.16). Catalysed by acetyl-CoA acyltransferase: LQ955_05620, LQ955_14125.
* 3,4-Dihydroxybenzoate => 3-Carboxy-cis,cis-muconate. 3,4-Dihydroxybenzoate + Oxygen <=> 3-Carboxy-cis,cis-muconate (R01631, EC 1.13.11.3). Catalysed by protocatechuate 3,4-dioxygenase, alpha subunit: pcaG (LQ955_16860); protocatechuate 3,4-dioxygenase, beta subunit: pcaH (LQ955_16855).
* 3-Carboxy-cis,cis-muconate => 2-Carboxy-2,5-dihydro-5-oxofuran-2-acetate. 2-Carboxy-2,5-dihydro-5-oxofuran-2-acetate <=> 3-Carboxy-cis,cis-muconate (R03307, EC 5.5.1.2). Catalysed by 3-carboxy-cis,cis-muconate cycloisomerase: LQ955_16865.
* 2-Carboxy-2,5-dihydro-5-oxofuran-2-acetate <=> 2-Oxo-2,3-dihydrofuran-5-acetate. 2-Carboxy-2,5-dihydro-5-oxofuran-2-acetate <=> 2-Oxo-2,3-dihydrofuran-5-acetate + CO2 (R03470, EC 4.1.1.44). Catalysed by 4-carboxymuconolactone decarboxylase: pcaC (LQ955_16875).
* 4-Hydroxybenzoate <=> 3,4-Dihydroxybenzoate. 4-Hydroxybenzoate + Oxygen + NADPH + H+ <=> 3,4-Dihydroxybenzoate + NADP+ + H2O (R01298, EC 1.14.13.2). Catalysed by p-hydroxybenzoate 3-monooxygenase: LQ955_17705.
* 3-Oxopimeloyl-CoA => Glutaryl-CoA. 3-Oxopimeloyl-CoA + CoA <=> Glutaryl-CoA + Acetyl-CoA (R05586, EC 2.3.1.16). Catalysed by acetyl-CoA acyltransferase: LQ955_05620, LQ955_14125.
* Glutaryl-CoA => Crotonoyl-CoA. Glutaryl-CoA + Electron-transferring flavoprotein <=> Crotonoyl-CoA + Reduced electron-transferring flavoprotein + CO2 (R02488, EC 1.3.8.6). Catalysed by glutaryl-CoA dehydrogenase: LQ955_10665, LQ955_11810, LQ955_19980.
* Crotonoyl-CoA => (S)-3-Hydroxybutanoyl-CoA. (S)-3-Hydroxybutanoyl-CoA <=> Crotonoyl-CoA + H2O (R03026, EC 4.2.1.17). Catalysed by enoyl-CoA hydratase: LQ955_14030.
* (S)-3-Hydroxybutanoyl-CoA => Acetoacetyl-CoA. (S)-3-Hydroxybutanoyl-CoA + NADP+ <=> Acetoacetyl-CoA + NADPH + H+ (R01976, EC 1.1.1.157). Catalysed by 3-hydroxybutyryl-CoA dehydrogenase: LQ955_19985.
* Acetoacetyl-CoA => Acetyl-CoA. 2 Acetyl-CoA <=> CoA + Acetoacetyl-CoA (R00238, EC 2.3.1.16, 2.3.1.9). Catalysed by acetyl-CoA C-acetyltransferase: LQ955_14125, LQ955_10670, LQ955_14055, LQ955_14945, LQ955_15065; acetyl-CoA acyltransferase: LQ955_05620, LQ955_14125.
* 3-Sulfocatechol => 2-Hydroxymuconate. 3-Sulfocatechol + Oxygen + H2O <=> 2-Hydroxymuconate + Sulfite (R07795, EC 1.13.11.2). Catalysed by catechol 2,3-dioxygenase: LQ955_18420.

Name of this pathway: Benzoate degradation - Subtercola endophyticus
KEGG pathway suba00362
Class: Metabolism > Xenobiotics biodegradation and metabolism
